Organism: Homo sapiens
Evidence: text mining, prediction, high-throughput screens or automatic expansion of pathway diagrams; not curated as such by hand

Text-mined or predicted regulation:
1. ESR1 (Estrogen receptor) regulates transcription of [this gene product] [HTRIdb, PAZAR, DoRothEA confidence D; PMID 18414489]
2. Transcription factors without a cited paper, each regulates transcription of [this gene product]: E2F1, FOS, GATA2, STAT1, TFAP2C, ZNF263 [PAZAR, DoRothEA confidence D]; EP300 [ENCODE-distal]

Target: FXYD5
Identifier: Q96DB9
Protein name: FXYD domain-containing ion transport regulator 5